Gluconeogenesis in Marinoscillum furvescens DSM 4134

Class: Carbohydrate biosynthesis. Proteins placed by automatic annotation (unreviewed entries).

Member: glucose-6-phosphate isomerase (EC 5.3.1.9). Genes: pgi (C7460_11771, A0A3D9L0C8)
  alpha-D-glucose 6-phosphate = beta-D-fructose 6-phosphate [RHEA:11816]
Member: triose-phosphate isomerase (EC 5.3.1.1). Genes: tpiA (C7460_109135, A0A3D9L5S4)
  D-glyceraldehyde 3-phosphate = dihydroxyacetone phosphate [RHEA:18585]
Member: phosphoenolpyruvate carboxykinase (ATP) (EC 4.1.1.49). Genes: pckA (C7460_102170, A0A3D9L8Z8)
  oxaloacetate + ATP = phosphoenolpyruvate + ADP + CO2 [RHEA:18617]
Member: pyruvate carboxylase (EC 6.4.1.1). Genes: C7460_13316 (A0A3D9KWE0)
  hydrogencarbonate + pyruvate + ATP = oxaloacetate + ADP + phosphate + H(+) [RHEA:20844]
